Organism: Beta vulgaris subsp. vulgaris
Source: MapMan bin assignment (MapMan store resource 534)

Genes assigned to this bin (1):
- bv4_074150_zujz

MapMan bin: Lipid metabolism > glycerolipid metabolism > phosphatidylethanolamine biosynthesis > mitochondrial phosphatidylserine decarboxylation pathway > membrane juxtaposition-dependent route > MICOS complex > component DGS1
Identifier: 5.2.4.3.2.1.3
Parent bin: Lipid metabolism > glycerolipid metabolism > phosphatidylethanolamine biosynthesis > mitochondrial phosphatidylserine decarboxylation pathway > membrane juxtaposition-dependent route > MICOS complex
